One subsystem of EMBL GEMs Acinetobacter boissieri ANC 4422, a genome-scale metabolic model of Acinetobacter boissieri ANC 4422: 3 reactions and 3 genes.
The model file names no subsystems; reactions are grouped by the subsystem or pathway that their identifiers have in BiGG, VMH, KEGG or MetaCyc, so a group may be only a fragment of its pathway.

1. PUTA3, EC 1.2.1.88
   L-Glutamate 5-semialdehyde + H2O + NAD+ => L-Glutamate + 2 H+ + NADH  (cytosol)
   Genes: WP_092746600.1

2. Ornithine transacetylase, EC 2.3.1.35
   N2-Acetyl-L-ornithine + L-Glutamate <=> N-Acetyl-L-glutamate + Ornithine  (cytosol)
   Genes: WP_092746288.1

3. Phosphoserine:homoserine phosphotransferase
   L-Homoserine + O-Phospho-L-serine => O-Phospho-L-homoserine + L-Serine  (cytosol)
   Genes: WP_092747130.1

Genes: WP_092746288.1, WP_092746600.1, WP_092747130.1

Subsystem: Amino Acid Metabolism